Organism: Medicago truncatula
Source: MapMan bin assignment (PLAZA 5.0)

Genes assigned to this bin (1):
- Medtr1g067200

MapMan bin: Photosynthesis > photophosphorylation > photosystem II > assembly > assembly factor (TerC)
Identifier: 1.1.1.3.17
Parent bin: Photosynthesis > photophosphorylation > photosystem II > assembly
